# Oropetium_20150105_05508 targets

Organism: Oropetium thomaeum
Source: PlantRegMap
Method: promoter motif matches that lie in conserved elements or pass the FunTFBS conservation filter

Targets with a functional binding site (FunTFBS) (5):
Oropetium_20150105_00163 Oropetium_20150105_21299 Oropetium_20150105_22399 Oropetium_20150105_26276 Oropetium_20150105_26961

Targets with a motif in a conserved element (29):
Oropetium_20150105_07853, Oropetium_20150105_23362, Oropetium_20150105_22829, Oropetium_20150105_17413, Oropetium_20150105_24764, Oropetium_20150105_01656, Oropetium_20150105_18729, Oropetium_20150105_22153, Oropetium_20150105_07432, Oropetium_20150105_08020, Oropetium_20150105_03492, Oropetium_20150105_09441, Oropetium_20150105_12673, Oropetium_20150105_07431, Oropetium_20150105_20340, Oropetium_20150105_24455, Oropetium_20150105_22200, Oropetium_20150105_23944, Oropetium_20150105_14092, Oropetium_20150105_09309, Oropetium_20150105_11599, Oropetium_20150105_16133, Oropetium_20150105_09689, Oropetium_20150105_18162, Oropetium_20150105_10237,
Oropetium_20150105_19698, Oropetium_20150105_15171, Oropetium_20150105_09286, Oropetium_20150105_02651
